Pathway: Lysine biosynthesis - Cyanobium gracile
KEGG pathway cgc00300
Organism: Cyanobium gracile (Prokaryotes > Bacteria > Cyanobacteriota > Cyanobium)
Projected from a reference pathway through KEGG orthologs, so not all of it need apply to this organism.
Class: Metabolism > Amino acid metabolism

Lysine biosynthesis, DAP aminotransferase pathway, aspartate => lysine (module M00527, complete in this genome)
(1) L-Aspartate => 4-Phospho-L-aspartate. ATP + L-Aspartate <=> ADP + 4-Phospho-L-aspartate (R00480, EC 2.7.2.4). Catalysed by aspartate kinase: Cyagr_2280.
(2) 4-Phospho-L-aspartate => L-Aspartate 4-semialdehyde. L-Aspartate 4-semialdehyde + Orthophosphate + NADP+ <=> 4-Phospho-L-aspartate + NADPH + H+ (R02291, EC 1.2.1.11). Catalysed by aspartate-semialdehyde dehydrogenase: Cyagr_2292.
(3) L-Aspartate 4-semialdehyde => (2S,4S)-4-Hydroxy-2,3,4,5-tetrahydrodipicolinate. L-Aspartate 4-semialdehyde + Pyruvate <=> (2S,4S)-4-Hydroxy-2,3,4,5-tetrahydrodipicolinate + H2O (R10147, EC 4.3.3.7). Catalysed by 4-hydroxy-tetrahydrodipicolinate synthase: Cyagr_2291.
(4) (2S,4S)-4-Hydroxy-2,3,4,5-tetrahydrodipicolinate => 2,3,4,5-Tetrahydrodipicolinate. 2,3,4,5-Tetrahydrodipicolinate + NAD+ + H2O <=> (2S,4S)-4-Hydroxy-2,3,4,5-tetrahydrodipicolinate + NADH + H+ (R04198, EC 1.17.1.8). Catalysed by 4-hydroxy-tetrahydrodipicolinate reductase: Cyagr_0791. Alternatively: 2,3,4,5-Tetrahydrodipicolinate + NADP+ + H2O <=> (2S,4S)-4-Hydroxy-2,3,4,5-tetrahydrodipicolinate + NADPH + H+ (R04199, EC 1.17.1.8). Catalysed by 4-hydroxy-tetrahydrodipicolinate reductase: Cyagr_0791.
(5) 2,3,4,5-Tetrahydrodipicolinate <=> LL-2,6-Diaminoheptanedioate. LL-2,6-Diaminoheptanedioate + 2-Oxoglutarate <=> 2,3,4,5-Tetrahydrodipicolinate + L-Glutamate + H2O (R07613, EC 2.6.1.83). Catalysed by LL-diaminopimelate aminotransferase: Cyagr_1874.
(6) LL-2,6-Diaminoheptanedioate <=> meso-2,6-Diaminoheptanedioate (R02735, EC 5.1.1.7). Catalysed by diaminopimelate epimerase: Cyagr_0580.
(7) meso-2,6-Diaminoheptanedioate => L-Lysine. meso-2,6-Diaminoheptanedioate <=> L-Lysine + CO2 (R00451, EC 4.1.1.20). Catalysed by diaminopimelate decarboxylase: Cyagr_0209.

Further reactions
* N-Succinyl-2-L-amino-6-oxoheptanedioate <=> N-Succinyl-LL-2,6-diaminoheptanedioate. N-Succinyl-LL-2,6-diaminoheptanedioate + 2-Oxoglutarate <=> N-Succinyl-2-L-amino-6-oxoheptanedioate + L-Glutamate (R04475, EC 2.6.1.17). Catalysed by acetylornithine/N-succinyldiaminopimelate aminotransferase: Cyagr_1339.
* meso-2,6-Diaminoheptanedioate => UDP-N-acetylmuramoyl-L-alanyl-gamma-D-glutamyl-meso-2,6-diaminopimelate. ATP + UDP-N-acetylmuramoyl-L-alanyl-D-glutamate + meso-2,6-Diaminoheptanedioate <=> ADP + Orthophosphate + UDP-N-acetylmuramoyl-L-alanyl-gamma-D-glutamyl-meso-2,6-diaminopimelate (R02788, EC 6.3.2.13). Catalysed by UDP-N-acetylmuramoyl-L-alanyl-D-glutamate--2,6-diaminopimelate ligase: Cyagr_1323.
* UDP-N-acetylmuramoyl-L-alanyl-gamma-D-glutamyl-meso-2,6-diaminopimelate => UDP-N-acetylmuramoyl-L-alanyl-D-glutamyl-6-carboxy-L-lysyl-D-alanyl-D-alanine. ATP + UDP-N-acetylmuramoyl-L-alanyl-gamma-D-glutamyl-meso-2,6-diaminopimelate + D-Alanyl-D-alanine <=> ADP + Orthophosphate + UDP-N-acetylmuramoyl-L-alanyl-D-glutamyl-6-carboxy-L-lysyl-D-alanyl-D-alanine (R04617, EC 6.3.2.10). Catalysed by UDP-N-acetylmuramoyl-tripeptide--D-alanyl-D-alanine ligase: Cyagr_0354.
* L-Homoserine <=> L-Aspartate 4-semialdehyde. L-Homoserine + NAD+ <=> L-Aspartate 4-semialdehyde + NADH + H+ (R01773, EC 1.1.1.3). Catalysed by homoserine dehydrogenase: Cyagr_3271.
* L-Homoserine <=> L-Aspartate 4-semialdehyde. L-Homoserine + NADP+ <=> L-Aspartate 4-semialdehyde + NADPH + H+ (R01775, EC 1.1.1.3). Catalysed by homoserine dehydrogenase: Cyagr_3271.

Modules complete in this genome
* Lysine biosynthesis, DAP aminotransferase pathway, aspartate => lysine (M00527)
